DNA replication in Aspergillus ochraceoroseus

Class: Genetic information processing. Proteins placed by automatic annotation (unreviewed entries).

Member: ribonucleoside-diphosphate reductase (EC 1.17.4.1). Genes: AOCH_003685 (A0A0F8U2U7)
  a 2'-deoxyribonucleoside 5'-diphosphate + [thioredoxin]-disulfide + H2O = a ribonucleoside 5'-diphosphate + [thioredoxin]-dithiol [RHEA:23252]
